UDP-alpha-D-xylose biosynthesis in Paragonimus heterotremus

Class: Nucleotide-sugar biosynthesis. Proteins placed by automatic annotation (unreviewed entries).

Sub-pathway: UDP-alpha-D-xylose from UDP-alpha-D-glucuronate
Step 1 of 1: UDP-glucuronate decarboxylase (EC 4.1.1.35). Genes: PHET_07231 (A0A8J4SMS4)
  UDP-alpha-D-glucuronate + H(+) = UDP-alpha-D-xylose + CO2 [RHEA:23916]
